Fatty acid oxidation in Plesiomonas shigelloides GN7
Subsystem of AGORA2 Plesiomonas shigelloides GN7, a genome-scale metabolic model of Plesiomonas shigelloides GN7, version 2.01. It holds 8 reactions and 7 genes.
Reactions are grouped by the subsystem they have in other AGORA2 strains.

1. acetyl-CoA C-acyltransferase (butanoyl-CoA) (r), EC 2.3.1.16
   Acetyl-CoA + Butanoyl-CoA <=> 3-Oxohexanoyl-CoA + CoA  (cytoplasm)
   Genes: Plesiomonas_shigelloides_GN7__.RAST.CDS.1417 or Plesiomonas_shigelloides_GN7__.RAST.CDS.2421 or Plesiomonas_shigelloides_GN7__.RAST.CDS.687 or Plesiomonas_shigelloides_GN7__.RAST.CDS.2421 or Plesiomonas_shigelloides_GN7__.RAST.CDS.687 or Plesiomonas_shigelloides_GN7__.RAST.CDS.1417

2. acetyl-CoA C-acyltransferase (hexanoyl-CoA) (r), EC 2.3.1.16
   Acetyl-CoA + Hexanoyl-CoA (n-C6:0CoA) <=> 3-Oxooctanoyl-CoA + CoA  (cytoplasm)
   Genes: Plesiomonas_shigelloides_GN7__.RAST.CDS.687 or Plesiomonas_shigelloides_GN7__.RAST.CDS.2421 or Plesiomonas_shigelloides_GN7__.RAST.CDS.1417

3. acetyl-CoA C-acyltransferase (octanoyl-CoA) (r), EC 2.3.1.16
   Acetyl-CoA + Octanoyl-CoA (n-C8:0CoA) <=> 3-Oxodecanoyl-CoA + CoA  (cytoplasm)
   Genes: Plesiomonas_shigelloides_GN7__.RAST.CDS.687 or Plesiomonas_shigelloides_GN7__.RAST.CDS.2421 or Plesiomonas_shigelloides_GN7__.RAST.CDS.1417

4. acetyl-CoA C-acyltransferase (decanoyl-CoA) (r), EC 2.3.1.16
   Acetyl-CoA + Decanoyl-CoA (n-C10:0CoA) <=> 3-Oxododecanoyl-CoA + CoA  (cytoplasm)
   Genes: Plesiomonas_shigelloides_GN7__.RAST.CDS.1417 or Plesiomonas_shigelloides_GN7__.RAST.CDS.687 or Plesiomonas_shigelloides_GN7__.RAST.CDS.2421

5. acetyl-CoA C-acyltransferase (dodecanoyl-CoA) (r), EC 2.3.1.16
   Acetyl-CoA + Dodecanoyl-CoA (n-C12:0CoA) <=> 3-Oxotetradecanoyl-CoA + CoA  (cytoplasm)
   Genes: Plesiomonas_shigelloides_GN7__.RAST.CDS.2421 or Plesiomonas_shigelloides_GN7__.RAST.CDS.687 or Plesiomonas_shigelloides_GN7__.RAST.CDS.1417

6. acetyl-CoA C-acyltransferase (tetradecanoyl-CoA) (r), EC 2.3.1.16
   Acetyl-CoA + Tetradecanoyl-CoA (n-C14:0CoA) <=> 3-oxopalmitoyl-CoA(4-) + CoA  (cytoplasm)
   Genes: Plesiomonas_shigelloides_GN7__.RAST.CDS.1417 or Plesiomonas_shigelloides_GN7__.RAST.CDS.687 or Plesiomonas_shigelloides_GN7__.RAST.CDS.2421

7. Acetyl Coenzyme A Acp Transacylase, EC 2.3.1.38
   acyl carrier protein + Acetyl-CoA <=> Acetyl-ACP + CoA  (cytoplasm)
   Genes: Plesiomonas_shigelloides_GN7__.RAST.CDS.2321 and (Plesiomonas_shigelloides_GN7__.RAST.CDS.2325 or Plesiomonas_shigelloides_GN7__.RAST.CDS.1161)

8. Malonyl Coenzyme A-Acp Transacylase, EC 2.3.1.85
   acyl carrier protein + Malonyl-CoA <=> CoA + Malonyl-[acyl-carrier protein]  (cytoplasm)
   Genes: Plesiomonas_shigelloides_GN7__.RAST.CDS.2324